Cell Envelope Biosynthesis in Gemella bergeriae ATCC 700627
Subsystem of EMBL GEMs Gemella bergeriae ATCC 700627, a genome-scale metabolic model of Gemella bergeriae ATCC 700627. It holds 91 reactions and 21 genes.
The model file names no subsystems; reactions are grouped by the subsystem or pathway that their identifiers have in BiGG, VMH, KEGG or MetaCyc, so a group may be only a fragment of its pathway.

1. 3-oxoacyl-[acyl-carrier-protein] reductase (n-C4:0), EC 1.1.1.100
   Acetoacetyl-ACP + H+ + NADPH <-> (3R)-3-Hydroxyacyl-[acyl-carrier protein] + NADP+  (cytosol)
   Genes: WP_021752459.1 or WP_021752608.1

2. 3-hydroxyacyl-[acyl-carrier-protein] dehydratase (n-C4:0), EC 4.2.1.58
   (3R)-3-Hydroxyacyl-[acyl-carrier protein] -> But-2-enoyl-[acyl-carrier protein] + H2O  (cytosol)

3. Enoyl-[acyl-carrier-protein] reductase (NADH) (n-C4:0), EC 2.3.1.-
   But-2-enoyl-[acyl-carrier protein] + H+ + NADH -> Butyryl-ACP (n-C4:0ACP) + NAD+  (cytosol)
   Genes: WP_021753465.1

4. 3-oxoacyl-[acyl-carrier-protein] synthase (n-C6:0), EC 2.3.1.86
   Butyryl-ACP (n-C4:0ACP) + H+ + Malonyl-[acyl-carrier protein] -> 3-Oxohexanoyl-[acyl-carrier protein] + Acyl carrier protein + CO2  (cytosol)

5. 3-oxoacyl-[acyl-carrier-protein] reductase (n-C6:0), EC 2.3.1.86
   3-Oxohexanoyl-[acyl-carrier protein] + H+ + NADPH <-> (R)-3-Hydroxyhexanoyl-[acyl-carrier protein] + NADP+  (cytosol)
   Genes: WP_021752459.1 or WP_021752608.1

6. 3-hydroxyacyl-[acyl-carrier-protein] dehydratase (n-C6:0), EC 4.2.1.59
   (R)-3-Hydroxyhexanoyl-[acyl-carrier protein] -> H2O + Trans-Hex-2-enoyl-[acyl-carrier protein]  (cytosol)

7. Enoyl-[acyl-carrier-protein] reductase (NADH) (n-C6:0), EC 2.3.1.-
   H+ + NADH + Trans-Hex-2-enoyl-[acyl-carrier protein] -> Hexanoyl-ACP (n-C6:0ACP) + NAD+  (cytosol)
   Genes: WP_021753465.1

8. 3-oxoacyl-[acyl-carrier-protein] synthase (n-C8:0), EC 2.3.1.86
   H+ + Hexanoyl-ACP (n-C6:0ACP) + Malonyl-[acyl-carrier protein] -> 3-Oxooctanoyl-[acyl-carrier protein] + Acyl carrier protein + CO2  (cytosol)

9. 3-oxoacyl-[acyl-carrier-protein] reductase (n-C8:0), EC 2.3.1.86
   3-Oxooctanoyl-[acyl-carrier protein] + H+ + NADPH <-> (R)-3-Hydroxyoctanoyl-[acyl-carrier protein] + NADP+  (cytosol)
   Genes: WP_021752459.1 or WP_021752608.1

10. 3-hydroxyacyl-[acyl-carrier-protein] dehydratase (n-C8:0), EC 4.2.1.59
   (R)-3-Hydroxyoctanoyl-[acyl-carrier protein] -> H2O + Trans-Oct-2-enoyl-[acyl-carrier protein]  (cytosol)

11. Enoyl-[acyl-carrier-protein] reductase (NADH) (n-C8:0), EC 2.3.1.-
   H+ + NADH + Trans-Oct-2-enoyl-[acyl-carrier protein] -> NAD+ + Octanoyl-ACP (n-C8:0ACP)  (cytosol)
   Genes: WP_021753465.1

12. 3-oxoacyl-[acyl-carrier-protein] synthase (n-C10:0), EC 2.3.1.86
   H+ + Malonyl-[acyl-carrier protein] + Octanoyl-ACP (n-C8:0ACP) -> 3-Oxodecanoyl-[acyl-carrier protein] + Acyl carrier protein + CO2  (cytosol)

13. 3-oxoacyl-[acyl-carrier-protein] reductase (n-C10:0), EC 2.3.1.86
   3-Oxodecanoyl-[acyl-carrier protein] + H+ + NADPH <-> (R)-3-Hydroxydecanoyl-[acyl-carrier protein] + NADP+  (cytosol)
   Genes: WP_021752459.1 or WP_021752608.1

14. 3-hydroxyacyl-[acyl-carrier-protein] dehydratase (n-C10:0), EC 4.2.1.59
   (R)-3-Hydroxydecanoyl-[acyl-carrier protein] -> H2O + Trans-Dec-2-enoyl-[acyl-carrier protein]  (cytosol)

15. Enoyl-[acyl-carrier-protein] reductase (NADH) (n-C10:0), EC 2.3.1.-
   H+ + NADH + Trans-Dec-2-enoyl-[acyl-carrier protein] -> Decanoyl-ACP (n-C10:0ACP) + NAD+  (cytosol)
   Genes: WP_021753465.1

16. 3-oxoacyl-[acyl-carrier-protein] synthase (n-C12:0), EC 2.3.1.86
   Decanoyl-ACP (n-C10:0ACP) + H+ + Malonyl-[acyl-carrier protein] -> 3-Oxododecanoyl-[acyl-carrier protein] + Acyl carrier protein + CO2  (cytosol)

17. 3-oxoacyl-[acyl-carrier-protein] reductase (n-C12:0), EC 2.3.1.86
   3-Oxododecanoyl-[acyl-carrier protein] + H+ + NADPH <-> (R)-3-Hydroxydodecanoyl-[acyl-carrier protein] + NADP+  (cytosol)
   Genes: WP_021752459.1 or WP_021752608.1

18. 3-hydroxyacyl-[acyl-carrier-protein] dehydratase (n-C12:0), EC 4.2.1.59
   (R)-3-Hydroxydodecanoyl-[acyl-carrier protein] -> H2O + Trans-Dodec-2-enoyl-[acyl-carrier protein]  (cytosol)

19. Enoyl-[acyl-carrier-protein] reductase (NADH) (n-C12:0), EC 2.3.1.-
   H+ + NADH + Trans-Dodec-2-enoyl-[acyl-carrier protein] -> Dodecanoyl-ACP (n-C12:0ACP) + NAD+  (cytosol)
   Genes: WP_021753465.1

20. 3-oxoacyl-[acyl-carrier-protein] synthase (n-C14:0), EC 2.3.1.86
   Dodecanoyl-ACP (n-C12:0ACP) + H+ + Malonyl-[acyl-carrier protein] -> 3-Oxotetradecanoyl-[acyl-carrier protein] + Acyl carrier protein + CO2  (cytosol)

21. 3-oxoacyl-[acyl-carrier-protein] reductase (n-C14:0), EC 2.3.1.86
   3-Oxotetradecanoyl-[acyl-carrier protein] + H+ + NADPH <-> (R)-3-Hydroxytetradecanoyl-[acyl-carrier protein] + NADP+  (cytosol)
   Genes: WP_021752459.1 or WP_021752608.1

22. 3-hydroxyacyl-[acyl-carrier-protein] dehydratase (n-C14:0), EC 4.2.1.59
   (R)-3-Hydroxytetradecanoyl-[acyl-carrier protein] -> H2O + Trans-Tetradec-2-enoyl-[acyl-carrier protein]  (cytosol)

23. Enoyl-[acyl-carrier-protein] reductase (NADH) (n-C14:0), EC 2.3.1.-
   H+ + NADH + Trans-Tetradec-2-enoyl-[acyl-carrier protein] -> Myristoyl-ACP (n-C14:0ACP) + NAD+  (cytosol)
   Genes: WP_021753465.1

24. 3-oxoacyl-[acyl-carrier-protein] synthase (n-C16:0), EC 2.3.1.86
   H+ + Malonyl-[acyl-carrier protein] + Myristoyl-ACP (n-C14:0ACP) -> 3-Oxohexadecanoyl-[acyl-carrier protein] + Acyl carrier protein + CO2  (cytosol)

25. 3-oxoacyl-[acyl-carrier-protein] reductase (n-C16:0), EC 2.3.1.86
   3-Oxohexadecanoyl-[acyl-carrier protein] + H+ + NADPH <-> R-3-hydroxypalmitoyl-[acyl-carrier protein] + NADP+  (cytosol)
   Genes: WP_021752459.1 or WP_021752608.1

26. 3-hydroxyacyl-[acyl-carrier-protein] dehydratase (n-C16:0), EC 4.2.1.59
   R-3-hydroxypalmitoyl-[acyl-carrier protein] -> H2O + Trans-Hexadec-2-enoyl-[acyl-carrier protein]  (cytosol)

27. Enoyl-[acyl-carrier-protein] reductase (NADH) (n-C16:0), EC 1.3.1.9
   H+ + NADH + Trans-Hexadec-2-enoyl-[acyl-carrier protein] -> NAD+ + Palmitoyl-ACP (n-C16:0ACP)  (cytosol)
   Genes: WP_021753465.1

28. 3-oxoacyl-[acyl-carrier-protein] synthase (n-C18:0), EC 2.3.1.41
   H+ + Malonyl-[acyl-carrier protein] + Palmitoyl-ACP (n-C16:0ACP) -> 3-Oxooctadecanoyl-[acyl-carrier protein] + Acyl carrier protein + CO2  (cytosol)

29. 3-oxoacyl-[acyl-carrier-protein] reductase (n-C18:0), EC 1.1.1.100
   3-Oxooctadecanoyl-[acyl-carrier protein] + H+ + NADPH <-> (R)-3-Hydroxyoctadecanoyl-[acyl-carrier protein] + NADP+  (cytosol)
   Genes: WP_021752459.1 or WP_021752608.1

30. 3-hydroxyacyl-[acyl-carrier-protein] dehydratase (n-C18:0), EC 4.2.1.61
   (R)-3-Hydroxyoctadecanoyl-[acyl-carrier protein] -> H2O + Trans-octadec-2-enoyl-[acyl-carrier protein]  (cytosol)

31. Enoyl-[acyl-carrier-protein] reductase (NADH) (n-C18:0), EC 1.3.1.9
   H+ + NADH + Trans-octadec-2-enoyl-[acyl-carrier protein] -> NAD+ + Octadecanoyl-ACP (n-C18:0ACP)  (cytosol)
   Genes: WP_021753465.1

32. Acyl-[acyl-carrier-protein] synthetase (n-C14:0), EC 6.2.1.20
   Acyl carrier protein + ATP + Tetradecanoate (n-C14:0) -> AMP + Myristoyl-ACP (n-C14:0ACP) + Diphosphate  (cytosol)

33. Acyl-[acyl-carrier-protein] synthetase  (n-C14:1), EC 6.2.1.20
   Acyl carrier protein + ATP + Tetradecenoate (n-C14:1) -> AMP + Diphosphate + Cis-tetradec-7-enoyl-[acyl-carrier protein] (n-C14:1)  (cytosol)

34. 3-oxoacyl-[acyl-carrier-protein] synthase (n-C16:1), EC 2.3.1.41
   H+ + Malonyl-[acyl-carrier protein] + Cis-tetradec-7-enoyl-[acyl-carrier protein] (n-C14:1) -> 3-oxo-cis-palm-9-eoyl-[acyl-carrier protein] + Acyl carrier protein + CO2  (cytosol)

35. 3-oxoacyl-[acyl-carrier-protein] reductase (n-C16:1), EC 1.1.1.100
   3-oxo-cis-palm-9-eoyl-[acyl-carrier protein] + H+ + NADPH -> (R)-3-hydroxy-cis-palm-9-eoyl-[acyl-carrier protein] + NADP+  (cytosol)
   Genes: WP_021752459.1 or WP_021752608.1

36. 3-hydroxyacyl-[acyl-carrier-protein] dehydratase (n-C16:1), EC 4.2.1.61
   (R)-3-hydroxy-cis-palm-9-eoyl-[acyl-carrier protein] -> H2O + Trans-3-cis-9-palmitoleoyl-[acyl-carrier protein]  (cytosol)

37. Enoyl-[acyl-carrier-protein] reductase (NADH) (n-C16:1), EC 1.3.1.9
   H+ + NADH + Trans-3-cis-9-palmitoleoyl-[acyl-carrier protein] -> Cis-hexadec-9-enoyl-[acyl-carrier protein] (n-C16:1) + NAD+  (cytosol)
   Genes: WP_021753465.1

38. 3-oxoacyl-[acyl-carrier-protein] synthase (n-C18:1), EC 2.3.1.179
   H+ + Cis-hexadec-9-enoyl-[acyl-carrier protein] (n-C16:1) + Malonyl-[acyl-carrier protein] -> 3-oxo-cis-vacc-11-enoyl-[acyl-carrier protein] + Acyl carrier protein + CO2  (cytosol)

39. 3-oxoacyl-[acyl-carrier-protein] reductase (n-C18:1), EC 1.1.1.100
   3-oxo-cis-vacc-11-enoyl-[acyl-carrier protein] + H+ + NADPH -> (R)-3-hydroxy-cis-vacc-11-enoyl-[acyl-carrier protein] + NADP+  (cytosol)
   Genes: WP_021752459.1 or WP_021752608.1

40. 3-hydroxyacyl-[acyl-carrier-protein] dehydratase (n-C18:1), EC 4.2.1.61
   (R)-3-hydroxy-cis-vacc-11-enoyl-[acyl-carrier protein] -> H2O + Trans-3-cis-11-vacceoyl-[acyl-carrier protein]  (cytosol)

41. Enoyl-[acyl-carrier-protein] reductase (NADH) (n-C18:1), EC 1.3.1.9
   H+ + NADH + Trans-3-cis-11-vacceoyl-[acyl-carrier protein] -> NAD+ + Cis-octadec-11-enoyl-[acyl-carrier protein] (n-C18:1)  (cytosol)
   Genes: WP_021753465.1

42. Acyl-[acyl-carrier-protein] synthetase  (n-C16:0), EC 6.2.1.20
   Acyl carrier protein + ATP + Hexadecanoate (n-C16:0) -> AMP + Palmitoyl-ACP (n-C16:0ACP) + Diphosphate  (cytosol)

43. Acyl-[acyl-carrier-protein] synthetase  (n-C16:1)
   Acyl carrier protein + ATP + Hexadecenoate (n-C16:1) -> AMP + Cis-hexadec-9-enoyl-[acyl-carrier protein] (n-C16:1) + Diphosphate  (cytosol)

44. Acyl-[acyl-carrier-protein] synthetase  (n-C18:1)
   Acyl carrier protein + ATP + Octadecenoate (n-C18:1) -> AMP + Cis-octadec-11-enoyl-[acyl-carrier protein] (n-C18:1) + Diphosphate  (cytosol)

45. Acyl-[acyl-carrier-protein] synthetase  (n-C18:0), EC 6.2.1.20
   Acyl carrier protein + ATP + Octadecanoate (n-C18:0) -> AMP + Octadecanoyl-ACP (n-C18:0ACP) + Diphosphate  (cytosol)

46. Acyl-[acyl-carrier-protein] synthetase  (n-C12:0), EC 6.2.1.
   Acyl carrier protein + ATP + Dodecanoate (n-C12:0) -> AMP + Dodecanoyl-ACP (n-C12:0ACP) + Diphosphate  (cytosol)

47. Trans-2-decenoyl-ACP isomerase
   Trans-Dec-2-enoyl-[acyl-carrier protein] <-> Cis-dec-3-enoyl-[acyl-carrier protein] (n-C10:1)  (cytosol)

48. 3-oxoacyl-[acyl-carrier-protein] synthase (n-C12:1), EC 2.3.1.41
   Cis-dec-3-enoyl-[acyl-carrier protein] (n-C10:1) + H+ + Malonyl-[acyl-carrier protein] -> 3-oxo-cis-dodec-5-enoyl-[acyl-carrier protein] + Acyl carrier protein + CO2  (cytosol)

49. 3-oxoacyl-[acyl-carrier-protein] reductase (n-C12:1), EC 1.1.1.100
   3-oxo-cis-dodec-5-enoyl-[acyl-carrier protein] + H+ + NADPH -> (R)-3-hydroxy-cis-dodec-5-enoyl-[acyl-carrier protein] + NADP+  (cytosol)
   Genes: WP_021752459.1 or WP_021752608.1

50. 3-hydroxyacyl-[acyl-carrier-protein] dehydratase (n-C12:1), EC 4.2.1.61
   (R)-3-hydroxy-cis-dodec-5-enoyl-[acyl-carrier protein] -> H2O + Trans-3-cis-5-dodecenoyl-[acyl-carrier protein]  (cytosol)

51. Enoyl-[acyl-carrier-protein] reductase (NADH) (n-C12:1), EC 1.3.1.9
   H+ + NADH + Trans-3-cis-5-dodecenoyl-[acyl-carrier protein] -> Cis-dodec-5-enoyl-[acyl-carrier protein] (n-C12:1) + NAD+  (cytosol)
   Genes: WP_021753465.1

52. 3-oxoacyl-[acyl-carrier-protein] synthase (n-C14:1), EC 2.3.1.41
   Cis-dodec-5-enoyl-[acyl-carrier protein] (n-C12:1) + H+ + Malonyl-[acyl-carrier protein] -> 3-oxo-cis-myristol-7-eoyl-[acyl-carrier protein] + Acyl carrier protein + CO2  (cytosol)

53. 3-oxoacyl-[acyl-carrier-protein] reductase (n-C14:1), EC 1.1.1.100
   3-oxo-cis-myristol-7-eoyl-[acyl-carrier protein] + H+ + NADPH -> (R)-3-hydroxy-cis-myristol-7-eoyl-[acyl-carrier protein] + NADP+  (cytosol)
   Genes: WP_021752459.1 or WP_021752608.1

54. 3-hydroxyacyl-[acyl-carrier-protein] dehydratase (n-C14:1), EC 4.2.1.61
   (R)-3-hydroxy-cis-myristol-7-eoyl-[acyl-carrier protein] -> H2O + Trans-3-cis-7-myristoleoyl-[acyl-carrier protein]  (cytosol)

55. Enoyl-[acyl-carrier-protein] reductase (NADH) (n-C14:1), EC 1.3.1.9
   H+ + NADH + Trans-3-cis-7-myristoleoyl-[acyl-carrier protein] -> NAD+ + Cis-tetradec-7-enoyl-[acyl-carrier protein] (n-C14:1)  (cytosol)
   Genes: WP_021753465.1

56. Fatty-acyl-ACP hydrolase, EC 3.1.2.21
   H2O + Octanoyl-ACP (n-C8:0ACP) -> Acyl carrier protein + H+ + Octanoate (n-C8:0)  (cytosol)

57. D-alanine-D-alanine ligase (reversible), EC 6.3.2.4
   2 D-Alanine + ATP <-> ADP + D-Alanyl-D-alanine + H+ + Phosphate  (cytosol)
   Genes: WP_021753252.1

58. UDP-N-acetylmuramoyl-L-alanyl-D-glutamyl-meso-2,6-diaminopimeloyl-D-alanyl-D-alanine synthetase, EC 6.3.2.10
   D-Alanyl-D-alanine + ATP + UDP-N-acetylmuramoyl-L-alanyl-D-gamma-glutamyl-meso-2,6-diaminopimelate -> ADP + H+ + Phosphate + UDP-N-acetylmuramoyl-L-alanyl-D-glutamyl-meso-2,6-diaminopimeloyl-D-alanyl-D-alanine  (cytosol)
   Genes: WP_021753251.1

59. Phospho-N-acetylmuramoyl-pentapeptide-transferase (meso-2,6-diaminopimelate), EC 2.7.8.13
   Undecaprenyl phosphate + UDP-N-acetylmuramoyl-L-alanyl-D-glutamyl-meso-2,6-diaminopimeloyl-D-alanyl-D-alanine -> Undecaprenyl-diphospho-N-acetylmuramoyl-L-alanyl-D-glutamyl-meso-2,6-diaminopimeloyl-D-alanyl-D-alanine + UMP  (cytosol)
   Genes: WP_021752680.1

60. UDP-N-acetylglucosamine-N-acetylmuramyl-(pentapeptide)pyrophosphoryl-undecaprenol N-acetylglucosamine transferase, EC 2.4.1.227
   UDP-N-acetyl-D-glucosamine + Undecaprenyl-diphospho-N-acetylmuramoyl-L-alanyl-D-glutamyl-meso-2,6-diaminopimeloyl-D-alanyl-D-alanine -> H+ + Undecaprenyl-diphospho-N-acetylmuramoyl-(N-acetylglucosamine)-L-ala-D-glu-meso-2,6-diaminopimeloyl-D-ala-D-ala + UDP  (cytosol)
   Genes: WP_021753289.1

61. PBP substrate translocator
   Undecaprenyl-diphospho-N-acetylmuramoyl-(N-acetylglucosamine)-L-ala-D-glu-meso-2,6-diaminopimeloyl-D-ala-D-ala [cytosol] <-> Undecaprenyl-diphospho-N-acetylmuramoyl-(N-acetylglucosamine)-L-ala-D-glu-meso-2,6-diaminopimeloyl-D-ala-D-ala [extracellular space]

62. Murein polymerizing transglycosylase 2 (three linked units)
   Two linked disacharide pentapeptide murein units (uncrosslinked, middle of chain) + Undecaprenyl-diphospho-N-acetylmuramoyl-(N-acetylglucosamine)-L-ala-D-glu-meso-2,6-diaminopimeloyl-D-ala-D-ala -> H+ + Three linked disacharide pentapeptide murein units (uncrosslinked, middle of chain) + Undecaprenyl diphosphate  (extracellular space)
   Genes: WP_021753488.1

63. Murein crosslinking transpeptidase 1A:(A2pm->D-ala) (periplasm)
   Three linked disacharide pentapeptide murein units (uncrosslinked, middle of chain) -> 2 D-Alanine + Three disacharide linked murein units (pentapeptide crosslinked tetrapeptide (A2pm->D-ala) tetrapeptide corsslinked tetrapeptide (A2pm->D-ala)) (middle of chain)  (extracellular space)
   Genes: WP_021753488.1

64. Murein polymerizing transglycosylase
   2 Undecaprenyl-diphospho-N-acetylmuramoyl-(N-acetylglucosamine)-L-ala-D-glu-meso-2,6-diaminopimeloyl-D-ala-D-ala -> 2 H+ + Two linked disacharide pentapeptide murein units (uncrosslinked, middle of chain) + 2 Undecaprenyl diphosphate  (extracellular space)
   Genes: WP_021753488.1

65. Murein crosslinking transpeptidase 1A:(A2pm->D-ala) (periplasm)
   Two linked disacharide pentapeptide murein units (uncrosslinked, middle of chain) -> D-Alanine + Two disacharide linked murein units, pentapeptide crosslinked tetrapeptide (A2pm->D-ala) (middle of chain)  (extracellular space)
   Genes: WP_021753488.1

66. Murein crosslinking transpeptidase 1B:(A2pm->A2pm) (periplasm)
   Two linked disacharide pentapeptide murein units (uncrosslinked, middle of chain) -> D-Alanyl-D-alanine + Two disacharide linked murein units, pentapeptide corsslinked tripeptide (A2pm->A2pm) (middle of chain)  (extracellular space)
   Genes: WP_021753488.1

67. Fatty-acid-CoA ligase (tetradecenoate transport via vectoral Co-A coupling)
   ATP [cytosol] + CoA [cytosol] + H+ [periplasm] + Tetradecenoate (n-C14:1) [periplasm] -> AMP [cytosol] + H+ [cytosol] + Diphosphate [cytosol] + Tetradecenoyl-CoA (n-C14:1CoA) [cytosol]

68. Fatty-acid-CoA thioesterase (tetradecenoate)
   H2O + Tetradecenoyl-CoA (n-C14:1CoA) -> CoA + H+ + Tetradecenoate (n-C14:1)  (cytosol)

69. Fatty-acid-CoA ligase (hexadecenoate transport via vectoral Co-A coupling)
   ATP [cytosol] + CoA [cytosol] + H+ [periplasm] + Hexadecenoate (n-C16:1) [periplasm] -> AMP [cytosol] + H+ [cytosol] + Hexadecenoyl-CoA (n-C16:1CoA) [cytosol] + Diphosphate [cytosol]

70. Fatty-acid-CoA thioesterase (hexadecenoate)
   H2O + Hexadecenoyl-CoA (n-C16:1CoA) -> CoA + H+ + Hexadecenoate (n-C16:1)  (cytosol)

71. Glucosamine-1-phosphate N-acetyltransferase, EC 2.3.1.157
   Acetyl-CoA + D-Glucosamine 1-phosphate -> N-Acetyl-D-glucosamine 1-phosphate + CoA + H+  (cytosol)
   Genes: WP_021753364.1 or WP_040460990.1

72. UDP-N-acetylglucosamine diphosphorylase, EC 2.7.7.23
   N-Acetyl-D-glucosamine 1-phosphate + H+ + UTP -> Diphosphate + UDP-N-acetyl-D-glucosamine  (cytosol)
   Genes: WP_021753364.1 or WP_040460990.1

73. UDP-N-acetylglucosamine 1-carboxyvinyltransferase, EC 2.5.1.7
   Phosphoenolpyruvate + UDP-N-acetyl-D-glucosamine -> Phosphate + UDP-N-acetyl-3-O-(1-carboxyvinyl)-D-glucosamine  (cytosol)
   Genes: WP_021752889.1

74. UDP-N-acetylenolpyruvoylglucosamine reductase, EC 1.3.1.98
   H+ + NADPH + UDP-N-acetyl-3-O-(1-carboxyvinyl)-D-glucosamine -> NADP+ + UDP-N-acetylmuramate  (cytosol)
   Genes: WP_021753157.1

75. UDP-N-acetylmuramoyl-L-alanine synthetase, EC 6.3.2.8
   L-Alanine + ATP + UDP-N-acetylmuramate -> ADP + H+ + Phosphate + UDP-N-acetylmuramoyl-L-alanine  (cytosol)
   Genes: WP_021752286.1

76. UDP-N-acetylmuramoyl-L-alanyl-D-glutamate synthetase, EC 6.3.2.9
   ATP + D-Glutamate + UDP-N-acetylmuramoyl-L-alanine -> ADP + H+ + Phosphate + UDP-N-acetylmuramoyl-L-alanyl-D-glutamate  (cytosol)
   Genes: WP_021752681.1

77. UDP-N-acetylmuramoyl-L-alanyl-D-glutamyl-meso-2,6-diaminopimelate synthetase, EC 6.3.2.13
   Meso-2,6-Diaminoheptanedioate + ATP + UDP-N-acetylmuramoyl-L-alanyl-D-glutamate -> ADP + H+ + Phosphate + UDP-N-acetylmuramoyl-L-alanyl-D-gamma-glutamyl-meso-2,6-diaminopimelate  (cytosol)
   Genes: WP_021752819.1 or WP_021752969.1

78. Alpha-D-glucose cytidylyltransferase, EC 2.7.7.33
   CTP + D-Glucose 1-phosphate + H+ <-> Diphosphate + CDP-glucose  (cytosol)

79. CDP glucose 4 6 dehydratase, EC 4.2.1.45
   CDP-glucose -> H2O + CDP-4-dehydro-6-deoxy-D-glucose  (cytosol)

80. CDP 4 dehydro 6 deoxyglucose reductase
   H+ + NADH + CDP-4-dehydro-6-deoxy-D-glucose -> H2O + NAD+ + CDP-4-dehydro-3-6-dideoxy-D-glucose  (cytosol)

81. CDP abequose synthase
   H+ + NADH + CDP-4-dehydro-3-6-dideoxy-D-glucose -> NAD+ + CDP-abequose  (cytosol)

82. Glucose-1-phosphate thymidylyltransferase, EC 2.7.7.24
   DTTP + D-Glucose 1-phosphate + H+ -> DTDPglucose + Diphosphate  (cytosol)

83. DTDPglucose 4,6-dehydratase, EC 4.2.1.46
   DTDPglucose -> DTDP-4-dehydro-6-deoxy-D-glucose + H2O  (cytosol)

84. DTDP-4-dehydrorhamnose 3,5-epimerase, EC 5.1.3.13
   DTDP-4-dehydro-6-deoxy-D-glucose -> DTDP-4-dehydro-6-deoxy-L-mannose  (cytosol)

85. DTDP-4-dehydrorhamnose reductase, EC 1.1.1.133
   DTDP-4-dehydro-6-deoxy-L-mannose + H+ + NADPH -> DTDP-L-rhamnose + NADP+  (cytosol)

86. UTP-glucose-1-phosphate uridylyltransferase (irreversible), EC 2.7.7.9
   D-Glucose 1-phosphate + H+ + UTP -> Diphosphate + UDPglucose  (cytosol)
   Genes: WP_021752990.1

87. Glutamine-fructose-6-phosphate transaminase, EC 2.6.1.16
   D-Fructose 6-phosphate + L-Glutamine -> D-Glucosamine 6-phosphate + L-Glutamate  (cytosol)
   Genes: WP_021752896.1

88. Phosphoglucosamine mutase, EC 5.4.2.10
   D-Glucosamine 1-phosphate <-> D-Glucosamine 6-phosphate  (cytosol)
   Genes: WP_021752429.1

89. Glutamate racemase, EC 5.1.1.3
   D-Glutamate <-> L-Glutamate  (cytosol)
   Genes: WP_021752836.1 or WP_021752865.1

90. O-antigen Acetyl-Transferase
   Acetyl-CoA + Undecaprenyl diphosphate galactose-rhamnose-mannose-abequose -> CoA + Undecaprenyl diphosphate galactose-rhamnose-mannose-abequose-acetyl  (cytosol)

91. Undecaprenyl-diphosphatase
   H2O + Undecaprenyl diphosphate -> H+ + Phosphate + Undecaprenyl phosphate  (cytosol)